Aminoacyl-tRNA synthetases in Barrientosiimonas endolithica NBRC 110608

Genome GCF_030296655.1 (Actinomycetota); 16 of 26 orthologous groups present.

- ArgS, Arginyl-tRNA synthetase (COG0018; EC 6.1.1.19): QUE40_RS00040 (WP_289231922.1, 597 aa)
- AspS, Aspartyl-tRNA synthetase (COG0173; EC 6.1.1.12): QUE40_RS09425 (WP_289230796.1, 636 aa)
- CysS, Cysteinyl-tRNA synthetase (COG0215; EC 6.1.1.16): QUE40_RS07435 (WP_289232764.1, 432 aa), QUE40_RS15080 (WP_289231464.1, 473 aa)
- GatA, Asp-tRNAAsn/Glu-tRNAGln amidotransferase A subunit or related amidase (COG0154; EC 6.3.5.7): QUE40_RS04725 (WP_289232447.1, 506 aa), QUE40_RS11620 (WP_289231056.1, 468 aa), QUE40_RS17745 (WP_289231819.1, 481 aa)
- GatB, Asp-tRNAAsn/Glu-tRNAGln amidotransferase B subunit (COG0064): QUE40_RS04730 (WP_289232448.1, 502 aa)
- GatC, Asp-tRNAAsn/Glu-tRNAGln amidotransferase C subunit (COG0721): QUE40_RS04720 (WP_142004626.1, 98 aa)
- GlyS, Glycyl-tRNA synthetase beta subunit (COG0751; EC 6.1.1.14): QUE40_RS13735 (WP_289231327.1, 287 aa)
- IleS, Isoleucyl-tRNA synthetase (COG0060; EC 6.1.1.5): QUE40_RS05250 (WP_289232507.1, 1095 aa)
- LysU, Lysyl-tRNA synthetase (class II) (COG1190; EC 6.1.1.6): QUE40_RS13790 (WP_289231329.1, 1111 aa)
- LysS, Lysyl-tRNA synthetase (class I) (COG1384; EC 6.1.1.6): QUE40_RS15600 (WP_289231525.1, 589 aa)
- PheS, Phenylalanyl-tRNA synthetase alpha subunit (COG0016; EC 6.1.1.20): QUE40_RS09620 (WP_142005451.1, 364 aa)
- PheT, Phenylalanyl-tRNA synthetase beta subunit (COG0072; EC 6.1.1.20): QUE40_RS09615 (WP_289230816.1, 838 aa)
- ProS, Prolyl-tRNA synthetase (COG0442; EC 6.1.1.15): QUE40_RS10830 (WP_289233067.1, 585 aa)
- SerS, Seryl-tRNA synthetase (COG0172; EC 6.1.1.11): QUE40_RS18405 (WP_289231903.1, 435 aa)
- ThrS, Threonyl-tRNA synthetase (COG0441; EC 6.1.1.3): QUE40_RS08375 (WP_289232864.1, 665 aa), QUE40_RS16700 (WP_289231673.1, 89 aa), QUE40_RS16705 (WP_289231674.1, 355 aa)
- ValS, Valyl-tRNA synthetase (COG0525; EC 6.1.1.9): QUE40_RS05235 (WP_289232504.1, 881 aa)
Not found in this genome: AlaS (COG0013), AsnS (COG0017), GlyQ (COG0752), GRS1 (COG0423), HisS (COG0124), LeuS (COG0495), MetG (COG0143), SepRS (COG2024), TrpS (COG0180), TyrS (COG0162)
